beta-Lactam resistance - Actinoalloteichus caeruleus
KEGG pathway acau01501
Organism: Actinoalloteichus caeruleus (Prokaryotes > Bacteria > Actinomycetota > Actinoalloteichus)
Derived from the reference map by orthology, which does not show that the pathway is active here.
Only part of this genome's gene assignments is listed here.
Class: Human Diseases > Drug resistance: antimicrobial

The beta-lactam antibiotics are the most widely used group of antibiotics, which exert their effect by interfering with the structural crosslinking of peptidoglycans in bacterial cell walls. Over the past decades, a rapid increase in the number of beta-lactam-resistant clinical isolates is observed. Bacterial resistance to beta-lactam antibiotics can be achieved by any of the following strategies: producing inactivating enzymes called beta-lactamases, altering the beta-lactam targets of penicillin-binding proteins (PBPs), reducing transport of beta-lactams into the periplasmic space via changes in porins, and using the mechanisms for exclusion of beta-lactams by way of efflux pumps. Resistance may result from intrinsic properties of organisms, through gene mutations, and through plasmid- and transposon-specified genes.

Interactions and regulation (reference wiring, genes placed by orthology):
  Key: -> activation, -| inhibition, => induced expression, =| repressed expression, --- binding, -+- dissociation, ..> indirect effect, -/- lost interaction, ... state change.
  bla -| beta-Lactam antibiotics

Genes:
  ACOJVX_01310: glycoside hydrolase family 3 protein [K01207; EC 3.2.1.52]
  bla (ACOJVX_20015): beta-lactamase class A [K17836; EC 3.5.2.6]
